Organism: [Bacillus] enclensis. Proteins placed by automatic annotation (unreviewed entries).

Sub-pathway: chorismate from D-erythrose 4-phosphate and phosphoenolpyruvate
Step 2 of 7: 3-dehydroquinate synthase (EC 4.2.3.4). Genes: aroB (GA0061094_0890, A0A0V8HLB2)
  7-phospho-2-dehydro-3-deoxy-D-arabino-heptonate = 3-dehydroquinate + phosphate [RHEA:21968]
Step 3 of 7: 3-dehydroquinate dehydratase (EC 4.2.1.10). Genes: aroQ (GA0061094_1047, A0A0V8HLR2)
  3-dehydroquinate = 3-dehydroshikimate + H2O [RHEA:21096]
Step 4 of 7: shikimate dehydrogenase (NADP(+)) (EC 1.1.1.25). Genes: aroE (GA0061094_1228, A0A0V8HMH2)
  shikimate + NADP(+) = 3-dehydroshikimate + NADPH + H(+) [RHEA:17737]
Step 5 of 7: shikimate kinase (EC 2.7.1.71). Genes: aroK (GA0061094_1061, A0A1C3ZXX0)
  shikimate + ATP = 3-phosphoshikimate + ADP + H(+) [RHEA:13121]
Step 6 of 7: 3-phosphoshikimate 1-carboxyvinyltransferase (EC 2.5.1.19). Genes: aroA (GA0061094_0491, A0A0V8HL44), aroA (GA0061094_0886, A0A0V8HM44)
  3-phosphoshikimate + phosphoenolpyruvate = 5-O-(1-carboxyvinyl)-3-phosphoshikimate + phosphate [RHEA:21256]
Step 7 of 7: chorismate synthase (EC 4.2.3.5). Genes: aroC (GA0061094_0891, A0A0V8HLN6)
  5-O-(1-carboxyvinyl)-3-phosphoshikimate = chorismate + phosphate [RHEA:21020]

Pathway: chorismate biosynthesis (metabolic intermediate biosynthesis) in [Bacillus] enclensis.
